L-leucine biosynthesis in Kiloniella spongiae

Class: Amino-acid biosynthesis. Proteins placed by automatic annotation (unreviewed entries).

Sub-pathway: L-leucine from 3-methyl-2-oxobutanoate
Step 1 of 4: 2-isopropylmalate synthase (EC 2.3.3.13). Genes: leuA (WH96_02105, A0A0H2MIT7)
  3-methyl-2-oxobutanoate + acetyl-CoA + H2O = (2S)-2-isopropylmalate + CoA + H(+) [RHEA:21524]
Step 2 of 4: 3-isopropylmalate dehydratase (EC 4.2.1.33). Genes: leuD (WH96_14930, A0A0H2MCT4), leuC (WH96_14935, A0A0H2MGY6)
  (2R,3S)-3-isopropylmalate = (2S)-2-isopropylmalate [RHEA:32287]
Step 3 of 4: 3-isopropylmalate dehydrogenase (EC 1.1.1.85). Genes: leuB (WH96_14925, A0A0H2MTJ7)
  (2R,3S)-3-isopropylmalate + NAD(+) = 4-methyl-2-oxopentanoate + CO2 + NADH [RHEA:32271]
Step 4 of 4: branched-chain-amino-acid transaminase (EC 2.6.1.42). Genes: ilvE (WH96_01520, A0A0H2MZZ0)
  L-valine + 2-oxoglutarate = 3-methyl-2-oxobutanoate + L-glutamate [RHEA:24813]
  L-leucine + 2-oxoglutarate = 4-methyl-2-oxopentanoate + L-glutamate [RHEA:18321]
  L-isoleucine + 2-oxoglutarate = (S)-3-methyl-2-oxopentanoate + L-glutamate [RHEA:24801]
